One subsystem of EMBL GEMs Actinomadura madurae DSM 43067, a genome-scale metabolic model of Actinomadura madurae DSM 43067: 20 reactions and 52 genes.
The model file names no subsystems; reactions are grouped by the subsystem or pathway that their identifiers have in BiGG, VMH, KEGG or MetaCyc, so a group may be only a fragment of its pathway.

- 2 H+ [cytosol] + 0.5 O2 [cytosol] + Ubiquinol-8 [cytosol] => H2O [cytosol] + Ubiquinone-8 [cytosol] + 2 H+ [extracellular space]. Cytochrome oxidase bd (ubiquinol-8: 2 protons), encoded by K8Z49_RS29975 [WP_021594132_1] and WP_075022492.1 and WP_075024570.1 and WP_083597899.1.
- Ubiquinone-8 [cytosol] + D-Glucose [periplasm] + H2O [periplasm] => Ubiquinol-8 [cytosol] + D-Gluconate [periplasm] + H+ [periplasm]. Glucose dehydrogenase (ubiquinone-8 as acceptor) (periplasm), encoded by K8Z49_RS42375 [WP_021595473_1].
- L-Lactate + Ubiquinone-8 => Pyruvate + Ubiquinol-8 in the cytosol. L-Lactate dehydrogenase (ubiquinone) (EC 1.1.2.3), encoded by K8Z49_RS17740 [WP_075023074_1] or WP_081842339.1 or (K8Z49_RS10740 [WP_021598288_1] and WP_075020635.1 and WP_075020636.1).
- H2O + Pyruvate + Ubiquinone-8 => Acetate + CO2 + Ubiquinol-8 in the cytosol. Pyruvate oxidase, encoded by WP_075023479.1.
- H+ + Nicotinamide adenine dinucleotide - reduced + Ubiquinone => Nicotinamide adenine dinucleotide + Ubiquinol in the cytosol. NADH2r, encoded by K8Z49_RS33880 [WP_021593181_1] and K8Z49_RS33885 [WP_021593182_1] and WP_021593183.1 and K8Z49_RS33895 [WP_021593184_1] and nuoF [WP_021593186_1] and K8Z49_RS33925 [WP_021593190_1] and nuoK [WP_021593191_1] and K8Z49_RS33940 [WP_021593193_1] and nuoN [WP_021593194_1] and nuoL [WP_075021020_1] and WP_075021021.1 and WP_075021022.1 and nuoE [WP_075021024_1] and WP_075023000.1.
- H+ + Nicotinamide adenine dinucleotide - reduced + Ubiquinone-8 => Nicotinamide adenine dinucleotide + Ubiquinol-8 in the cytosol. NADH dehydrogenase (ubiquinone-8 ), encoded by WP_021596651.1 or WP_075020330.1 or (K8Z49_RS33880 [WP_021593181_1] and K8Z49_RS33885 [WP_021593182_1] and WP_021593183.1 and K8Z49_RS33895 [WP_021593184_1] and nuoF [WP_021593186_1] and K8Z49_RS33925 [WP_021593190_1] and nuoK [WP_021593191_1] and K8Z49_RS33940 [WP_021593193_1] and nuoN [WP_021593194_1] and nuoL [WP_075021020_1] and WP_075021021.1 and WP_075021022.1 and nuoE [WP_075021024_1] and WP_075023000.1).
- 2-Demethylmenaquinone 8 + H+ + Nicotinamide adenine dinucleotide - reduced => 2-Demethylmenaquinol 8 + Nicotinamide adenine dinucleotide in the cytosol. NADH dehydrogenase (demethylmenaquinone-8 & 0 protons), encoded by WP_075020330.1 or (K8Z49_RS33880 [WP_021593181_1] and K8Z49_RS33885 [WP_021593182_1] and WP_021593183.1 and K8Z49_RS33895 [WP_021593184_1] and nuoF [WP_021593186_1] and K8Z49_RS33925 [WP_021593190_1] and nuoK [WP_021593191_1] and K8Z49_RS33940 [WP_021593193_1] and nuoN [WP_021593194_1] and nuoL [WP_075021020_1] and WP_075021021.1 and WP_075021022.1 and nuoE [WP_075021024_1] and WP_075023000.1).
- H+ + Nicotinamide adenine dinucleotide phosphate - reduced + Ubiquinone-8 => Nicotinamide adenine dinucleotide phosphate + Ubiquinol-8 in the cytosol. NADPH Quinone Reductase (Ubiquinone-8), encoded by K8Z49_RS15970 [WP_075022588_1] or WP_075024726.1 or WP_075025019.1.
- 2-Demethylmenaquinone 8 + H+ + Nicotinamide adenine dinucleotide phosphate - reduced => 2-Demethylmenaquinol 8 + Nicotinamide adenine dinucleotide phosphate in the cytosol. NADPH Quinone Reductase (2-Demethylmenaquinone-8), encoded by WP_075025019.1.
- Nicotinamide adenine dinucleotide + Nicotinamide adenine dinucleotide phosphate - reduced => Nicotinamide adenine dinucleotide - reduced + Nicotinamide adenine dinucleotide phosphate in the cytosol. NAD transhydrogenase (EC 1.6.1.3), encoded by WP_075021919.1.
- 2 H+ [cytosol] + Nitrate [cytosol] + Ubiquinol-8 [cytosol] => H2O [cytosol] + Nitrite [cytosol] + Ubiquinone-8 [cytosol] + 2 H+ [extracellular space]. Nitrate reductase (Ubiquinol-8), encoded by WP_075022654.1 and WP_075022655.1 and WP_075022656.1 and WP_075022657.1.
- 5 H+ + 3 Nicotinamide adenine dinucleotide - reduced + Nitrite => 2 H2O + 3 Nicotinamide adenine dinucleotide + Ammonium in the cytosol. Nitrite Reductase (NADH) (EC 1.7.1.4), encoded by (WP_024935373.1 and WP_024935917.1) or (WP_021598792.1 and K8Z49_RS12455 [WP_075020345_1] and WP_075022439.1).
- H+ + Nicotinamide adenine dinucleotide phosphate - reduced + Ubiquinone => Nicotinamide adenine dinucleotide phosphate + Ubiquinol in the cytosol. QRr, encoded by WP_075022909.1.
- H+ + Nicotinamide adenine dinucleotide phosphate - reduced + Oxidized thioredoxin => Nicotinamide adenine dinucleotide phosphate + Reduced thioredoxin in the cytosol. Thioredoxin reductase (NADPH) (EC 1.8.1.9), encoded by trxB [WP_021598156_1] or WP_024934897.1 or trxA [WP_075021465_1] or WP_075023764.1.
- 2 H+ [cytosol] + 2 Ferricytochrome c [cytosol] + Ubiquinol [cytosol] => 2 H+ [extracellular space] + 2 Ferrocytochrome c C42H53FeN8O6S2 [cytosol] + Ubiquinone [cytosol]. CYO1a, encoded by qcrA [WP_021597596_1] and WP_021597597.1 and qcrB [WP_021598643_1].
- 0.5 O2 + 2 Ferrocytochrome c C42H53FeN8O6S2 => H2O + 2 Ferricytochrome c in the cytosol. CYO1b, encoded by WP_021599300.1 and ctaD [WP_021599301_1] and WP_075020131.1 and WP_081842565.1.
- L-Lactate + Menaquinone 8 => Menaquinol 8 + Pyruvate in the cytosol. L-Lactate dehydrogenase (menaquinone) (EC 1.1.2.3), encoded by K8Z49_RS17740 [WP_075023074_1] or WP_081842339.1 or (K8Z49_RS10740 [WP_021598288_1] and WP_075020635.1 and WP_075020636.1).
- 2 H+ [cytosol] + Menaquinol 8 [cytosol] + Nitrate [cytosol] => H2O [cytosol] + Menaquinone 8 [cytosol] + Nitrite [cytosol] + 2 H+ [extracellular space]. Nitrate reductase (Menaquinol-8), encoded by WP_075022654.1 and WP_075022655.1 and WP_075022656.1 and WP_075022657.1.
- H+ + Menaquinone 8 + Nicotinamide adenine dinucleotide - reduced => Menaquinol 8 + Nicotinamide adenine dinucleotide in the cytosol. NADH dehydrogenase (menaquinone-8 & 0 protons), encoded by WP_075020330.1 or (K8Z49_RS33880 [WP_021593181_1] and K8Z49_RS33885 [WP_021593182_1] and WP_021593183.1 and K8Z49_RS33895 [WP_021593184_1] and nuoF [WP_021593186_1] and K8Z49_RS33925 [WP_021593190_1] and nuoK [WP_021593191_1] and K8Z49_RS33940 [WP_021593193_1] and nuoN [WP_021593194_1] and nuoL [WP_075021020_1] and WP_075021021.1 and WP_075021022.1 and nuoE [WP_075021024_1] and WP_075023000.1).
- H+ + Menaquinone 8 + Nicotinamide adenine dinucleotide phosphate - reduced => Menaquinol 8 + Nicotinamide adenine dinucleotide phosphate in the cytosol. NADPH Quinone Reductase (Menaquinone-8), encoded by WP_075025019.1.

Subsystem: Oxidative Phosphorylation